Protoheme biosynthesis in Helicobacter aurati

Class: Porphyrin-containing compound metabolism. Proteins placed by automatic annotation (unreviewed entries).

Sub-pathway: protoheme from protoporphyrin-IX
Step 1 of 1: protoporphyrin ferrochelatase (EC 4.98.1.1); coproporphyrin ferrochelatase (EC 4.99.1.9). Genes: hemH (CQA66_03930, A0A3D8J5H9)
  heme b + 2 H(+) = protoporphyrin IX + Fe(2+) [RHEA:22584]
  Fe-coproporphyrin III + 2 H(+) = coproporphyrin III + Fe(2+) [RHEA:49572]
